Clade-specific metabolism > Brassicaceae > glucosinolate biosynthesis > gamma-glutamyl peptidase
Setaria italica, MapMan bin assignment (PLAZA 5.0)

Identifier: 30.1.1.7
Parent bin: Clade-specific metabolism > Brassicaceae > glucosinolate biosynthesis

Genes assigned to this bin (5):
Seita.1G064100, Seita.1G063900, Seita.1G064000, Seita.2G210200, Seita.9G137200
